MapMan bin: Vesicle trafficking > post-Golgi trafficking > target membrane fusion > regulation
Species: Vanilla planifolia
Database: MapMan bin assignment (PLAZA 5.0)
Identifier: 22.3.5.2
Parent bin: Vesicle trafficking > post-Golgi trafficking > target membrane fusion
Child terms with annotated genes: Vesicle trafficking > post-Golgi trafficking > target membrane fusion > regulation > regulatory protein (VPS45) (1); Vesicle trafficking > post-Golgi trafficking > target membrane fusion > regulation > tethering factor (TNO1) (1); Vesicle trafficking > post-Golgi trafficking > target membrane fusion > regulation > regulatory protein (alpha-SNAP/SEC17) (4)

Vesicle trafficking > post-Golgi trafficking > target membrane fusion > regulation > regulatory protein (VPS45) (1):
HPP92_000105

Vesicle trafficking > post-Golgi trafficking > target membrane fusion > regulation > tethering factor (TNO1) (1):
- HPP92_009917

Vesicle trafficking > post-Golgi trafficking > target membrane fusion > regulation > regulatory protein (alpha-SNAP/SEC17) (4):
- HPP92_003321
- HPP92_002118
- HPP92_002132
- HPP92_002120
